One subsystem of EMBL GEMs Allosalinactinospora lopnorensis CA15 2, a genome-scale metabolic model of Allosalinactinospora lopnorensis CA15 2: 3 reactions and 5 genes.
The model file names no subsystems; reactions are grouped by the subsystem or pathway that their identifiers have in BiGG, VMH, KEGG or MetaCyc, so a group may be only a fragment of its pathway.

1. Alcohol dehydrogenase  glycerol  NADP, EC 1.1.1.72
   D-Glyceraldehyde + H+ + NADPH → Glycerol + NADP+  (cytosol)
   Genes: WP_046469673.1

2. Dihydroxyacetone kinase, EC 2.7.1.29
   ATP + Dihydroxyacetone → ADP + Dihydroxyacetone phosphate + H+  (cytosol)
   Genes: WP_082127007.1

3. D-Glyceraldehyde dehydrogenase, EC 1.2.1.3
   D-Glyceraldehyde + H2O + NAD+ → (R)-Glycerate + 2 H+ + NADH  (cytosol)
   Genes: WP_046469001.1 or WP_046469688.1 or WP_052745535.1

Subsystem: Glycerolipid metabolism